Cell wall biosynthesis in Lactobacillus hilgardii ATCC 8290
Subsystem of AGORA2 Lactobacillus hilgardii ATCC 8290, a genome-scale metabolic model of Lactobacillus hilgardii ATCC 8290, version 2.01. It holds 58 reactions and 29 genes.
Reactions are grouped by the subsystem they have in other AGORA2 strains.

1. N-acetylmuramoyl-L-alanine amidase (AMAA), EC 3.5.1.28
   N-Acetyl-D-muramoyl-L-alanine + H2O -> N-Acetyl-D-muramoate + L-alanine  (cytoplasm)
   Genes: 525327.3.peg.676
   MetaNetX MNXR68350

2. UDP-N-acetylmuramoyl-L-alanine synthetase (UAMAS), EC 6.3.2.8
   L-alanine + ATP + UDP-N-acetylmuramate -> ADP + H+ + phosphate + UDP-N-acetylmuramoyl-L-alanine  (cytoplasm)
   Genes: 525327.3.peg.946
   MetaNetX MNXR55986

3. UDP-N-acetylmuramoyl-L-alanyl-D-glutamate synthetase (UAMAGS), EC 6.3.2.9
   ATP + D-Glutamate + UDP-N-acetylmuramoyl-L-alanine -> ADP + H+ + phosphate + UDP-N-acetylmuramoyl-L-alanyl-D-glutamate  (cytoplasm)
   Genes: 525327.3.peg.2255
   MetaNetX MNXR5205

4. UDP-N-acetylmuramoyl-L-alanyl-D-glutamyl-meso-2,6-diaminopimelate synthetase (UAAGDS), EC 6.3.2.13
   meso-2,6-Diaminoheptanedioate + ATP + UDP-N-acetylmuramoyl-L-alanyl-D-glutamate -> ADP + H+ + phosphate + UDP-N-acetylmuramoyl-L-alanyl-D-gamma-glutamyl-meso-2,6-diaminopimelate  (cytoplasm)
   MetaNetX MNXR5186

5. UDP-N-acetylmuramoyl-L-alanyl-D-glutamyl-meso-2,6-diaminopimeloyl-D-alanyl-D-alanine synthetase (UGMDDS), EC 6.3.2.15
   D-Alanyl-D-alanine + ATP + UDP-N-acetylmuramoyl-L-alanyl-D-gamma-glutamyl-meso-2,6-diaminopimelate -> ADP + H+ + phosphate + UDP-N-acetylmuramoyl-L-alanyl-D-glutamyl-meso-2,6-diaminopimeloyl-D-alanyl-D-alanine  (cytoplasm)
   Genes: 525327.3.peg.2210
   MetaNetX MNXR5251

6. phospho-N-acetylmuramoyl-pentapeptide-transferase (meso-2,6-diaminopimelate) (PAPPT3), EC 2.7.8.13
   Undecaprenyl phosphate + UDP-N-acetylmuramoyl-L-alanyl-D-glutamyl-meso-2,6-diaminopimeloyl-D-alanyl-D-alanine -> Undecaprenyl-diphospho-N-acetylmuramoyl-L-alanyl-D-glutamyl-meso-2,6-diaminopimeloyl-D-alanyl-D-alanine + UMP  (cytoplasm)
   Genes: 525327.3.peg.2254 or 525327.3.peg.645
   MetaNetX MNXR4101

7. UDP-N-acetylglucosamine-N-acetylmuramyl-(pentapeptide)pyrophosphoryl-undecaprenol N-acetylglucosamine transferase (UAGPT3), EC 2.4.1.227
   UDP-N-acetyl-alpha-D-glucosamine(2-) + Undecaprenyl-diphospho-N-acetylmuramoyl-L-alanyl-D-glutamyl-meso-2,6-diaminopimeloyl-D-alanyl-D-alanine -> H+ + Undecaprenyl-diphospho-N-acetylmuramoyl-(N-acetylglucosamine)-L-ala-D-glu-meso-2,6-diaminopimeloyl-D-ala-D-ala + UDP  (cytoplasm)
   Genes: 525327.3.peg.2256
   MetaNetX MNXR55985

8. glutamine synthetase (uaagmda) (GLNSP3), EC 6.3.1.2
   ATP + Ammonium + Undecaprenyl-diphospho-N-acetylmuramoyl-(N-acetylglucosamine)-L-ala-D-glu-meso-2,6-diaminopimeloyl-D-ala-D-ala -> ADP + H+ + phosphate + Undecaprenyl-diphospho-N-acetylmuramoyl-(N-acetylglucosamine)-L-alanyl-D-glutaminyl-meso-2,6-diaminopimeloyl-D-alanyl-D-alanine  (cytoplasm)
   Genes: 525327.3.peg.1969 or 525327.3.peg.897
   MetaNetX MNXR83021

9. Peptidoglycan subunit synthesis (PEPGLY)
   Peptidoglycan polymer (n-1 subunits) + H+ + Undecaprenyl-diphospho-N-acetylmuramoyl-(N-acetylglucosamine)-L-ala-D-glu-meso-2,6-diaminopimeloyl-D-ala-D-ala -> Peptidoglycan polymer (n subunits) + CO2 + Undecaprenyl diphosphate  (cytoplasm)
   Genes: 525327.3.peg.1359 or 525327.3.peg.960
   MetaNetX MNXR67415

10. undecaprenyl-diphosphatase (UDCPDP), EC 3.6.1.27
   H2O + Undecaprenyl diphosphate -> H+ + phosphate + Undecaprenyl phosphate  (cytoplasm)
   MetaNetX MNXR55989

11. UDP-N-acetylglucosamine:undecaprenylphosphate N-acetylglucosamine -1-phosphate transferase (ACGAMT), EC 2.7.8.33
   UDP-N-acetyl-alpha-D-glucosamine(2-) + Undecaprenyl phosphate -> UMP + Undecaprenyl diphospho N-acetyl-glucosamine  (cytoplasm)
   Genes: 525327.3.peg.1079
   MetaNetX MNXR81467

12. Minor teichoic acid synthesis (n=30) (TECA4S)
   H2O + 30 UDP-N-acetyl-D-galactosamine(2-) + 30 UDPglucose <-> minor teichoic acid (acetylgalactosamine glucose phosphate, n=30) + 30 UDP + 30 UMP  (cytoplasm)
   MetaNetX MNXR84311

13. phospho-N-acetylmuramoyl-pentapeptide-transferase (gamma-glutamate) (PAPPT2), EC 2.7.8.13
   UDP-N-acetylmuramoyl-L-alanyl-gamma-D-glutamyl-L-lysyl-D-alanyl-D-alanine + Undecaprenyl phosphate -> Undecaprenyl-diphospho-N-acetylmuramoyl-L-alanyl-gamma-D-glutamyl-L-lysyl-D-alanyl-D-alanine + UMP  (cytoplasm)
   Genes: 525327.3.peg.2254 or 525327.3.peg.645
   MetaNetX MNXR55822

14. UDP-N-acetylglucosamine-N-acetylmuramyl-(pentapeptide)pyrophosphoryl-undecaprenol N-acetylglucosamine transferase (UAGPT2), EC 2.4.1.227
   Undecaprenyl-diphospho-N-acetylmuramoyl-L-alanyl-gamma-D-glutamyl-L-lysyl-D-alanyl-D-alanine + UDP-N-acetyl-alpha-D-glucosamine(2-) -> H+ + Undecaprenyl-diphospho-N-acetylmuramoyl-(N-acetylglucosamine)-L-alanyl-gamma-D-glutamyl-L-lysyl-D-alanyl-D-alanine + UDP  (cytoplasm)
   Genes: 525327.3.peg.2256
   MetaNetX MNXR55984

15. glutamine synthetase (uaaGgla) (GLNSP2), EC 6.3.1.2
   ATP + Ammonium + Undecaprenyl-diphospho-N-acetylmuramoyl-(N-acetylglucosamine)-L-alanyl-gamma-D-glutamyl-L-lysyl-D-alanyl-D-alanine -> ADP + H+ + phosphate + Undecaprenyl-diphospho-N-acetylmuramoyl-(N-acetylglucosamine)-L-alanyl-D-isoglutaminyl-L-lysyl-D-alanyl-D-alanine  (cytoplasm)
   Genes: 525327.3.peg.1969 or 525327.3.peg.897
   MetaNetX MNXR83020

16. Teichoic acid D-alanine substituted export (TECAAE)
   Peptidoglycan polymer (n-1 subunits) + Prenol-45n teichoic acid-alanine substituted <-> glycerol teichoic acid (n=45), linked, D-ala substituted + Undecaprenyl phosphate  (cytoplasm)
   Genes: 525327.3.peg.1015 and 525327.3.peg.1294
   MetaNetX MNXR28654

17. Teichoic acid glucose substituted export (TECAGE)
   Peptidoglycan polymer (n-1 subunits) + Prenol-45n teichoic acid-glucose substituted <-> glycerol teichoic acid (n=45), linked, glucose substituted + Undecaprenyl phosphate  (cytoplasm)
   Genes: 525327.3.peg.1015 and 525327.3.peg.1294
   MetaNetX MNXR28653

18. Teichoic acid unsubstituted export (TECAUE)
   Peptidoglycan polymer (n-1 subunits) + Prenol-45n teichoic acid <-> glycerol teichoic acid (n=45), linked, unsubstituted + Undecaprenyl phosphate  (cytoplasm)
   Genes: 525327.3.peg.1015 and 525327.3.peg.1294
   MetaNetX MNXR28652

19. CDP-glycerol polyglycerophosphate glycerophosphotransferase (CDPGLYCGPT)
   N-Acetyl-beta-D-mannosaminyl-1,4-N-acetyl-D- glucosaminyldiphosphoundecaprenol + 45 CDPglycerol <-> 45 CMP + 45 H+ + Prenol-45n teichoic acid  (cytoplasm)
   Genes: 525327.3.peg.1293 and 525327.3.peg.1295
   MetaNetX MNXR28650

20. D-alanine-polyphosphoribitol ligase (ALAPGPL)
   45 D-alanine + 45 ATP + Prenol-45n teichoic acid -> 45 AMP + 45 H2O + 45 Diphosphate + Prenol-45n teichoic acid-alanine substituted  (cytoplasm)
   Genes: 525327.3.peg.433 and 525327.3.peg.434 and 525327.3.peg.435 and 525327.3.peg.436
   MetaNetX MNXR28649

21. Polyglycerol-phosphate alpha-glucosyltransferase (PGPGT)
   Prenol-45n teichoic acid + 45 UDPglucose <-> 45 H+ + Prenol-45n teichoic acid-glucose substituted + 45 UDP  (cytoplasm)
   MetaNetX MNXR80491

22. Ethanolamine ammonia-lyase (ETHAAL), EC 4.3.1.7
   Ethanolamine -> Acetaldehyde + Ammonium  (cytoplasm)
   Genes: 525327.3.peg.594 and 525327.3.peg.595
   Rhea 15316; KEGG R00749; MetaNetX MNXR97968

23. glucosamine-1-phosphate N-acetyltransferase (G1PACT), EC 2.3.1.157
   Acetyl-CoA + D-Glucosamine 1-phosphate -> N-Acetyl-D-glucosamine 1-phosphate + CoA + H+  (cytoplasm)
   Genes: 525327.3.2195_5_4.peg
   MetaNetX MNXR2417

24. glutamine synthetase (uaaAgld) (GLNSP1), EC 6.3.1.2
   ATP + Ammonium + Undecaprenyl-diphospho-N-acetylmuramoyl-(N-acetylglucosamine)-L-alanyl-D-glutamyl-L-lysyl-D-alanyl-D-alanine -> ADP + H+ + phosphate + Undecaprenyl-diphospho-N-acetylmuramoyl-(N-acetylglucosamine)-L-alanyl-D-glutaminyl-L-lysyl-D-alanyl-D-alanine  (cytoplasm)
   Genes: 525327.3.peg.1969 or 525327.3.peg.897
   MetaNetX MNXR83019

25. Hexadecanoyl(palmitoyl)-glycerol-3-phosphate O-acyltransferase (HDG3PACT)
   Glycerol 3-phosphate + fa6coa,Iso-C16:0 CoA Isohexadecanoyl-CoA <-> 1-hexadecanoyl-sn-glycerol 3-phosphate + CoA  (cytoplasm)
   Genes: 525327.3.peg.846 and 525327.3.peg.862
   MetaNetX MNXR80496

26. phosphoglucosamine mutase (PGAMT), EC 5.4.2.10
   D-Glucosamine 1-phosphate <-> D-Glucosamine 6-phosphate  (cytoplasm)
   Genes: 525327.3.1019_3.peg
   MetaNetX MNXR4183

27. Stearoyl-glycerol-3-phosphate O-acyltransferase (SGAT)
   Glycerol 3-phosphate + Stearoyl-CoA (n-C18:0CoA) -> 1-octadecanoyl-sn-glycerol 3-phosphate + CoA  (cytoplasm)
   Genes: 525327.3.peg.846 and 525327.3.peg.862
   MetaNetX MNXR92341

28. Tetradecanoyl-CoA(myristoyl)-glycerol-3-phosphate O-acyltransferase (TDG3PACT)
   Glycerol 3-phosphate + Tetradecanoyl-CoA (n-C14:0CoA) <-> 1-tetradecanoyl-sn-glycerol 3-phosphate + CoA  (cytoplasm)
   Genes: 525327.3.peg.846 and 525327.3.peg.862
   MetaNetX MNXR28660

29. myristoyl-lipoteichoic acid synthesis (n=24), linked, unsubstituted (TECA1S140), EC 2.7.8.12
   24 CDPglycerol + Diglucosyl-1,2 dimyristoylglycerol <-> 24 CMP + 24 H+ + Myristoyllipoteichoic acid (n=24), linked, unsubstituted  (cytoplasm)
   Genes: 525327.3.peg.1295
   MetaNetX MNXR28747

30. Myristoyl-lipoteichoic acid synthesis n=24 unlinked D-alanine substituted (TECA3S140)
   24 D-alanine + 24 ATP + Myristoyllipoteichoic acid (n=24), linked, unsubstituted -> 24 AMP + 24 H2O + Myristoyllipoteichoic acid (n=24), linked, D-alanine substituted + 24 Diphosphate  (cytoplasm)
   Genes: 525327.3.peg.436
   MetaNetX MNXR94336

31. myristoyl-lipoteichoic acid synthesis (n=24), linked, N-acetylglucosamine substituted (TECA5S140), EC 2.7.8.-
   Myristoyllipoteichoic acid (n=24), linked, unsubstituted + 24 UDP-N-acetyl-alpha-D-glucosamine(2-) <-> 24 H+ + Myristoyllipoteichoic acid (n=24), linked, N-acetyl-D-glucosamine + 24 UDP  (cytoplasm)
   Genes: 525327.3.peg.1079
   MetaNetX MNXR67455

32. palmitoyl-lipoteichoic acid synthesis (n=24), linked, unsubstituted (TECA1S160), EC 2.7.8.12
   24 CDPglycerol + Diglucosyl-1,2 dipalmitoylglycerol <-> 24 CMP + 24 H+ + Palmitoyllipoteichoic acid (n=24), linked, unsubstituted  (cytoplasm)
   Genes: 525327.3.peg.1295
   MetaNetX MNXR28746

33. Palmitoyl-lipoteichoic acid synthesis n=24 unlinked D-alanine substituted (TECA3S160)
   24 D-alanine + 24 ATP + Palmitoyllipoteichoic acid (n=24), linked, unsubstituted -> 24 AMP + 24 H2O + Palmitoyllipoteichoic acid (n=24), linked, D-alanine substituted + 24 Diphosphate  (cytoplasm)
   Genes: 525327.3.peg.436
   MetaNetX MNXR28773

34. palmitoyl-lipoteichoic acid synthesis (n=24), linked, N-acetylglucosamine substituted (TECA5S160), EC 2.7.8.-
   Palmitoyllipoteichoic acid (n=24), linked, unsubstituted + 24 UDP-N-acetyl-alpha-D-glucosamine(2-) <-> 24 H+ + Palmitoyllipoteichoic acid (n=24), linked, N-acetyl-D-glucosamine + 24 UDP  (cytoplasm)
   Genes: 525327.3.peg.1079
   MetaNetX MNXR67454

35. stearoyl-lipoteichoic acid synthesis (n=24), linked, unsubstituted (TECA1S180), EC 2.7.8.12
   24 CDPglycerol + Diglucosyl-1,2 distearoylglycerol <-> 24 CMP + 24 H+ + Stearoyllipoteichoic acid (n=24), linked, unsubstituted  (cytoplasm)
   Genes: 525327.3.peg.1295
   MetaNetX MNXR28748

36. Stearoyl-lipoteichoic acid synthesis n=24 unlinked D-alanine substituted (TECA3S180)
   24 D-alanine + 24 ATP + Stearoyllipoteichoic acid (n=24), linked, unsubstituted -> 24 AMP + 24 H2O + 24 Diphosphate + Stearoyllipoteichoic acid (n=24), linked, D-alanine substituted  (cytoplasm)
   Genes: 525327.3.peg.436
   MetaNetX MNXR28775

37. stearoyl-lipoteichoic acid synthesis (n=24), linked, N-acetylglucosamine substituted (TECA5S180), EC 2.7.8.-
   Stearoyllipoteichoic acid (n=24), linked, unsubstituted + 24 UDP-N-acetyl-alpha-D-glucosamine(2-) <-> 24 H+ + Stearoyllipoteichoic acid (n=24), linked, N-acetyl-D-glucosamine + 24 UDP  (cytoplasm)
   Genes: 525327.3.peg.1079
   MetaNetX MNXR67456

38. anteisopentadecanoyl-lipoteichoic acid synthesis (n=24), linked, unsubstituted (TECA1SAI15), EC 2.7.8.12
   24 CDPglycerol + Diglucosyl-1,2 dianteisopentadecanoylglycerol <-> Anteisopentadecanoyllipoteichoic acid (n=24), linked, unsubstituted + 24 CMP + 24 H+  (cytoplasm)
   Genes: 525327.3.peg.1295
   MetaNetX MNXR28753

39. Anteisopentadecanoyl-lipoteichoic acid synthesis n=24 unlinked D-alanine substituted (TECA3SAI15)
   Anteisopentadecanoyllipoteichoic acid (n=24), linked, unsubstituted + 24 D-alanine + 24 ATP -> Anteisopentadecanoyllipoteichoic acid (n=24), linked, D-alanine substituted + 24 AMP + 24 H2O + 24 Diphosphate  (cytoplasm)
   Genes: 525327.3.peg.436
   MetaNetX MNXR80543

40. anteisopentadecanoyl-lipoteichoic acid synthesis (n=24), linked, N-acetylglucosamine substituted (TECA5SAI15), EC 2.7.8.-
   Anteisopentadecanoyllipoteichoic acid (n=24), linked, unsubstituted + 24 UDP-N-acetyl-alpha-D-glucosamine(2-) <-> Anteisopentadecanoyllipoteichoic acid (n=24), linked, N-acetyl-D-glucosamine + 24 H+ + 24 UDP  (cytoplasm)
   Genes: 525327.3.peg.1079
   MetaNetX MNXR67461

41. anteisoheptadecanoyl-lipoteichoic acid synthesis (n=24), linked, unsubstituted (TECA1SAI17), EC 2.7.8.12
   24 CDPglycerol + Diglucosyl-1,2 dianteisoheptadecanoylglycerol <-> Anteisoheptadecanoyllipoteichoic acid (n=24), linked, unsubstituted + 24 CMP + 24 H+  (cytoplasm)
   Genes: 525327.3.peg.1295
   MetaNetX MNXR28750

42. Anteisoheptadecanoyl-lipoteichoic acid synthesis n=24 unlinked D-alanine substituted (TECA3SAI17)
   Anteisoheptadecanoyllipoteichoic acid (n=24), linked, unsubstituted + 24 D-alanine + 24 ATP -> Anteisoheptadecanoyllipoteichoic acid (n=24), linked, D-alanine substituted + 24 AMP + 24 H2O + 24 Diphosphate  (cytoplasm)
   Genes: 525327.3.peg.436
   MetaNetX MNXR28777

43. anteisoheptadecanoyl-lipoteichoic acid synthesis (n=24), linked, N-acetylglucosamine substituted (TECA5SAI17), EC 2.7.8.-
   Anteisoheptadecanoyllipoteichoic acid (n=24), linked, unsubstituted + 24 UDP-N-acetyl-alpha-D-glucosamine(2-) <-> Anteisoheptadecanoyllipoteichoic acid (n=24), linked, N-acetyl-D-glucosamine + 24 H+ + 24 UDP  (cytoplasm)
   Genes: 525327.3.peg.1079
   MetaNetX MNXR67458

44. isotetradecanoyl-lipoteichoic acid synthesis (n=24), linked, unsubstituted (TECA1SI14), EC 2.7.8.12
   24 CDPglycerol + Diglucosyl-1,2 diisotetradecanoylglycerol <-> 24 CMP + 24 H+ + Isotetradecanoyllipoteichoic acid (n=24), linked, unsubstituted  (cytoplasm)
   Genes: 525327.3.peg.1295
   MetaNetX MNXR28751

45. Isotetradecanoyl-lipoteichoic acid synthesis n=24 unlinked D-alanine substituted (TECA3SI14)
   24 D-alanine + 24 ATP + Isotetradecanoyllipoteichoic acid (n=24), linked, unsubstituted -> 24 AMP + 24 H2O + Isotetradecanoyllipoteichoic acid (n=24), linked, D-alanine substituted + 24 Diphosphate  (cytoplasm)
   Genes: 525327.3.peg.436
   MetaNetX MNXR28778

46. isotetradecanoyl-lipoteichoic acid synthesis (n=24), linked, N-acetylglucosamine substituted (TECA5SI14), EC 2.7.8.-
   Isotetradecanoyllipoteichoic acid (n=24), linked, unsubstituted + 24 UDP-N-acetyl-alpha-D-glucosamine(2-) <-> 24 H+ + Isotetradecanoyllipoteichoic acid (n=24), linked, N-acetyl-D-glucosamine + 24 UDP  (cytoplasm)
   Genes: 525327.3.peg.1079
   MetaNetX MNXR67459

47. isopentadecanoyl-lipoteichoic acid synthesis (n=24), linked, unsubstituted (TECA1SI15), EC 2.7.8.12
   24 CDPglycerol + Diglucosyl-1,2 diisopentadecanoylglycerol <-> 24 CMP + 24 H+ + Isopentadecanoyllipoteichoic acid (n=24), linked, unsubstituted  (cytoplasm)
   Genes: 525327.3.peg.1295
   MetaNetX MNXR28752

48. Isopentadecanoyl-lipoteichoic acid synthesis n=24 unlinked D-alanine substituted (TECA3SI15)
   24 D-alanine + 24 ATP + Isopentadecanoyllipoteichoic acid (n=24), linked, unsubstituted -> 24 AMP + 24 H2O + Isopentadecanoyllipoteichoic acid (n=24), linked, D-alanine substituted + 24 Diphosphate  (cytoplasm)
   Genes: 525327.3.peg.436
   MetaNetX MNXR28779

49. isopentadecanoyl-lipoteichoic acid synthesis (n=24), linked, N-acetylglucosamine substituted (TECA5SI15), EC 2.7.8.-
   Isopentadecanoyllipoteichoic acid (n=24), linked, unsubstituted + 24 UDP-N-acetyl-alpha-D-glucosamine(2-) <-> 24 H+ + Isopentadecanoyllipoteichoic acid (n=24), linked, N-acetyl-D-glucosamine + 24 UDP  (cytoplasm)
   Genes: 525327.3.peg.1079
   MetaNetX MNXR67460

50. isohexadecanoyl-lipoteichoic acid synthesis (n=24), linked, unsubstituted (TECA1SI16), EC 2.7.8.12
   24 CDPglycerol + Diglucosyl-1,2 diisohexadecanoylglycerol <-> 24 CMP + 24 H+ + Isohexadecanoyllipoteichoic acid (n=24), linked, unsubstituted  (cytoplasm)
   Genes: 525327.3.peg.1295
   MetaNetX MNXR28754

51. Isohexadecanoyl-lipoteichoic acid synthesis n=24 unlinked D-alanine substituted (TECA3SI16)
   24 D-alanine + 24 ATP + Isohexadecanoyllipoteichoic acid (n=24), linked, unsubstituted -> 24 AMP + 24 H2O + Isohexadecanoyllipoteichoic acid (n=24), linked, D-alanine substituted + 24 Diphosphate  (cytoplasm)
   Genes: 525327.3.peg.436
   MetaNetX MNXR28781

52. isohexadecanoyl-lipoteichoic acid synthesis (n=24), linked, N-acetylglucosamine substituted (TECA5SI16), EC 2.7.8.-
   Isohexadecanoyllipoteichoic acid (n=24), linked, unsubstituted + 24 UDP-N-acetyl-alpha-D-glucosamine(2-) <-> 24 H+ + Isohexadecanoyllipoteichoic acid (n=24), linked, N-acetyl-D-glucosamine + 24 UDP  (cytoplasm)
   Genes: 525327.3.peg.1079
   MetaNetX MNXR67462

53. isoheptadecanoyl-lipoteichoic acid synthesis (n=24), linked, unsubstituted (TECA1SI17), EC 2.7.8.12
   24 CDPglycerol + Diglucosyl-1,2 diisoheptadecanoylglycerol <-> 24 CMP + 24 H+ + Isoheptadecanoyllipoteichoic acid (n=24), linked, unsubstituted  (cytoplasm)
   Genes: 525327.3.peg.1295
   MetaNetX MNXR28749

54. Isoheptadecanoyl-lipoteichoic acid synthesis n=24 unlinked D-alanine substituted (TECA3SI17)
   24 D-alanine + 24 ATP + Isoheptadecanoyllipoteichoic acid (n=24), linked, unsubstituted -> 24 AMP + 24 H2O + Isoheptadecanoyllipoteichoic acid (n=24), linked, D-alanine substituted + 24 Diphosphate  (cytoplasm)
   Genes: 525327.3.peg.436
   MetaNetX MNXR28776

55. isoheptadecanoyl-lipoteichoic acid synthesis (n=24), linked, N-acetylglucosamine substituted (TECA5SI17), EC 2.7.8.-
   Isoheptadecanoyllipoteichoic acid (n=24), linked, unsubstituted + 24 UDP-N-acetyl-alpha-D-glucosamine(2-) <-> 24 H+ + Isoheptadecanoyllipoteichoic acid (n=24), linked, N-acetyl-D-glucosamine + 24 UDP  (cytoplasm)
   Genes: 525327.3.peg.1079
   MetaNetX MNXR67457

56. UDP-N-acetylenolpyruvoylglucosamine reductase (UAPGR), EC 1.1.1.158
   H+ + NADPH + UDP-N-acetyl-3-O-(1-carboxyvinyl)-D-glucosamine -> NADP+ + UDP-N-acetylmuramate  (cytoplasm)
   Genes: 525327.3.peg.1024 or 525327.3.peg.2350
   MetaNetX MNXR55988

57. Undecaprenyl diphosphate synthase (UDCPDPS), EC 2.5.1.31
   Farnesyl diphosphate + 8 Isopentenyl diphosphate -> 8 Diphosphate + Undecaprenyl diphosphate  (cytoplasm)
   MetaNetX MNXR55990

58. URFGTT, EC 2.1.1.-
   2-Octaprenyl-6-methoxy-1,4-benzoquinone + S-Adenosyl-L-methionine -> 2-Octaprenyl-3-methyl-6-methoxy-1,4-benzoquinone + S-Adenosyl-L-homocysteine + H+  (cytoplasm)
   Genes: 525327.3.279_13.peg
   MetaNetX MNXR56039